Pathway: Amino sugar and nucleotide sugar metabolism - Methanoculleus marisnigri
KEGG pathway mem00520
Organism: Methanoculleus marisnigri (Prokaryotes > Archaea > Methanobacteriota > Methanoculleus)
The steps and any description are KEGG's general ones. This genome's genes are matched to them by orthology.
Class: Metabolism > Glycan biosynthesis and metabolism

## UDP-GlcNAc biosynthesis, prokaryotes, Fru-6P => UDP-GlcNAc (module M00909, complete in this genome)
1) D-Fructose 6-phosphate => D-Glucosamine 6-phosphate. L-Glutamine + D-Fructose 6-phosphate <=> L-Glutamate + D-Glucosamine 6-phosphate (R00768, EC 2.6.1.16). Catalysed by glutamine---fructose-6-phosphate transaminase (isomerizing): Memar_2231.
2) D-Glucosamine 6-phosphate <=> alpha-D-Glucosamine 1-phosphate. alpha-D-Glucosamine 1-phosphate <=> D-Glucosamine 6-phosphate (R02060, EC 5.4.2.10). Catalysed by phosphoglucosamine mutase: Memar_2228.
3) alpha-D-Glucosamine 1-phosphate => N-Acetyl-alpha-D-glucosamine 1-phosphate. Acetyl-CoA + alpha-D-Glucosamine 1-phosphate <=> CoA + N-Acetyl-alpha-D-glucosamine 1-phosphate (R05332, EC 2.3.1.157). Catalysed by UDP-N-acetylglucosamine diphosphorylase / glucose-1-phosphate thymidylyltransferase / UDP-N-acetylgalactosamine diphosphorylase / glucosamine-1-phosphate N-acetyltransferase / galactosamine-1-phosphate N-acetyltransferase: Memar_2229.
4) N-Acetyl-alpha-D-glucosamine 1-phosphate => UDP-N-acetyl-alpha-D-glucosamine. UTP + N-Acetyl-alpha-D-glucosamine 1-phosphate <=> Diphosphate + UDP-N-acetyl-alpha-D-glucosamine (R00416, EC 2.7.7.23). Catalysed by UDP-N-acetylglucosamine diphosphorylase / glucose-1-phosphate thymidylyltransferase / UDP-N-acetylgalactosamine diphosphorylase / glucosamine-1-phosphate N-acetyltransferase / galactosamine-1-phosphate N-acetyltransferase: Memar_2229.

## GDP-Man biosynthesis, Fru-6P => GDP-Man (module M01000, complete in this genome)
1) D-Fructose 6-phosphate <=> D-Mannose 6-phosphate. D-Mannose 6-phosphate <=> D-Fructose 6-phosphate (R00772, EC 5.3.1.8). Catalysed by mannose-1-phosphate guanylyltransferase / mannose-6-phosphate isomerase: Memar_0761.
2) D-Mannose 6-phosphate <=> D-Mannose 1-phosphate (R01818, EC 5.4.2.8). Catalysed by phosphomannomutase: Memar_2432; phosphomannomutase / phosphoglucomutase: Memar_0755.
3) D-Mannose 1-phosphate <=> GDP-mannose. GTP + D-Mannose 1-phosphate <=> Diphosphate + GDP-mannose (R00885, EC 2.7.7.13). Catalysed by mannose-1-phosphate guanylyltransferase: Memar_1993; mannose-1-phosphate guanylyltransferase / mannose-6-phosphate isomerase: Memar_0761.

## UDP-GalNAc biosynthesis, Fru-6P => UDP-GalNAc (module M01002, partly present)
1) D-Fructose 6-phosphate => D-Glucosamine 6-phosphate. Reaction R00768 (Memar_2231), as in step 1 of module M00909.
2) D-Glucosamine 6-phosphate <=> D-Galactosamine 6-phosphate. Reaction R12220. No gene is listed for this step.
3) D-Galactosamine 6-phosphate <=> alpha-D-Galactosamine 1-phosphate. Reaction R12221. No gene is listed for this step.
4) alpha-D-Galactosamine 1-phosphate => N-Acetyl-alpha-D-galactosamine 1-phosphate. Acetyl-CoA + alpha-D-Galactosamine 1-phosphate <=> CoA + N-Acetyl-alpha-D-galactosamine 1-phosphate (R12242, EC 2.3.1.276). Catalysed by UDP-N-acetylglucosamine diphosphorylase / glucose-1-phosphate thymidylyltransferase / UDP-N-acetylgalactosamine diphosphorylase / glucosamine-1-phosphate N-acetyltransferase / galactosamine-1-phosphate N-acetyltransferase: Memar_2229.
5) N-Acetyl-alpha-D-galactosamine 1-phosphate <=> UDP-N-acetyl-D-galactosamine. UTP + N-Acetyl-alpha-D-galactosamine 1-phosphate <=> Diphosphate + UDP-N-acetyl-D-galactosamine (R10183, EC 2.7.7.83). Catalysed by UDP-N-acetylglucosamine diphosphorylase / glucose-1-phosphate thymidylyltransferase / UDP-N-acetylgalactosamine diphosphorylase / glucosamine-1-phosphate N-acetyltransferase / galactosamine-1-phosphate N-acetyltransferase: Memar_2229.

## UDP-Glc biosynthesis, Glc => UDP-Glc (module M00549, partly present)
1) alpha-D-Glucose => alpha-D-Glucose 6-phosphate. ATP + alpha-D-Glucose <=> ADP + alpha-D-Glucose 6-phosphate (R01786, EC 2.7.1.2). Catalysed by glucokinase: Memar_2487.
2) alpha-D-Glucose 6-phosphate <=> D-Glucose 1-phosphate. D-Glucose 1-phosphate <=> alpha-D-Glucose 6-phosphate (R00959, EC 5.4.2.2). Catalysed by phosphomannomutase / phosphoglucomutase: Memar_0755.
3) D-Glucose 1-phosphate <=> UDP-glucose. Reaction R00289. No gene is listed for this step.

## Further reactions
- UDP-glucose => UDP-glucuronate. UDP-glucose + H2O + 2 NAD+ <=> UDP-glucuronate + 2 NADH + 2 H+ (R00286, EC 1.1.1.22). Catalysed by UDPglucose 6-dehydrogenase: Memar_0207.
- UDP-glucose <=> UDP-alpha-D-galactose (R00291, EC 5.1.3.2). Catalysed by UDP-glucose 4-epimerase: Memar_0700, Memar_0703, Memar_0759.
- UDP-N-acetyl-alpha-D-glucosamine <=> UDP-N-acetyl-D-galactosamine (R00418, EC 5.1.3.7). Catalysed by UDP-N-acetylglucosamine/UDP-N-acetyl-alpha-D-glucosaminouronate 4-epimerase: Memar_0700, Memar_0759.
- UDP-N-acetyl-alpha-D-glucosamine <=> UDP-N-acetyl-D-mannosamine (R00420, EC 5.1.3.14). Catalysed by UDP-N-acetylglucosamine 2-epimerase (non-hydrolysing): Memar_1595, Memar_2303, Memar_2395.
- alpha-D-Glucose 6-phosphate <=> beta-D-Fructose 6-phosphate (R02740, EC 5.3.1.9). Catalysed by glucose-6-phosphate isomerase, archaeal: Memar_0485.
- alpha-D-Glucose 6-phosphate <=> D-Fructose 6-phosphate (R13199, EC 5.3.1.9). Catalysed by glucose-6-phosphate isomerase, archaeal: Memar_0485.
- D-Glucose 1-phosphate => dTDP-glucose. dTTP + D-Glucose 1-phosphate <=> Diphosphate + dTDP-glucose (R02328, EC 2.7.7.24). Catalysed by glucose-1-phosphate thymidylyltransferase: Memar_0188, Memar_2230; UDP-N-acetylglucosamine diphosphorylase / glucose-1-phosphate thymidylyltransferase / UDP-N-acetylgalactosamine diphosphorylase / glucosamine-1-phosphate N-acetyltransferase / galactosamine-1-phosphate N-acetyltransferase: Memar_2229.

## Compounds on the reference map, across all species
UDP-glucose; D-Glucose; UDP-N-acetyl-alpha-D-glucosamine; UDP-alpha-D-galactose; D-Fructose 6-phosphate; D-Fructose; GDP-mannose; D-Glucose 1-phosphate; N-Acetyl-D-glucosamine; D-Mannose; UDP-glucuronate; D-Xylose; UDP-D-xylose; D-Glucuronate; UDP-N-acetyl-D-galactosamine; D-Arabinose; L-Arabinose; alpha-D-Glucose; D-Mannose 6-phosphate; GDP-L-fucose; D-Glucosamine; D-Galacturonate; D-Glucosamine 6-phosphate; N-Acetyl-D-glucosamine 6-phosphate; GDP-glucose; alpha-D-Galactose 1-phosphate; Chitin; ADP-glucose; CDP-glucose; UDP-D-galacturonate; D-Mannose 1-phosphate; N-Acetyl-D-mannosamine; alpha-D-Glucose 6-phosphate; Pectin; Chitosan; dTDP-glucose; UDP-L-arabinose; GDP-D-mannuronate; alpha-D-Galactose; L-Fucose; UDP-N-acetylmuramate; N-Acetyl-D-galactosamine; UDP-N-acetyl-D-mannosamine; UDP-apiose; Chitobiose; D-Galactosamine; GDP-L-galactose; 1,4-beta-D-Xylan; Arabinan; N-Acetylmuramate; L-Fucose 1-phosphate; UDP-alpha-D-galactofuranose; alpha-D-Xylose 1-phosphate; beta-L-Arabinose 1-phosphate; 1-Phospho-alpha-D-galacturonate; N-Acetyl-D-mannosamine 6-phosphate; N-Acetyl-alpha-D-glucosamine 1-phosphate; UDP-N-acetyl-3-(1-carboxyvinyl)-D-glucosamine; D-Glucuronate 1-phosphate; D-Glucosaminide; alpha-D-Glucosamine 1-phosphate; N-Acetyl-D-galactosamine 6-phosphate; D-Galactosamine 6-phosphate; UDP-6-sulfoquinovose; GDP-L-gulose; alpha-D-Arabinopyranose 1-phosphate; N-Acetylmuramic acid 6-phosphate; GDP-D-arabinopyranose; N-Acetyl-alpha-D-galactosamine 1-phosphate; UDP-L-arabinofuranose; 1,6-Anhydro-N-acetyl-beta-muramate; N-Acetylmuramic acid alpha-1-phosphate; alpha-D-Galactosamine 1-phosphate

## Modules complete in this genome
- UDP-GlcNAc biosynthesis, prokaryotes, Fru-6P => UDP-GlcNAc (M00909)
- GDP-Man biosynthesis, Fru-6P => GDP-Man (M01000)

## Related pathways
- Glycolysis / Gluconeogenesis; Pentose and glucuronate interconversions; Fructose and mannose metabolism; Galactose metabolism; Starch and sucrose metabolism; Streptomycin biosynthesis; Polyketide sugar unit biosynthesis; Acarbose and validamycin biosynthesis; Biosynthesis of various nucleotide sugars
